A KEGG organism pathway
Organism: Thermincola carboxydiphila (Prokaryotes > Bacteria > Clostridia > Thermincola)
Genes are placed on KEGG's reference pathway by orthology. The organism may not use every step.

Genes
TherJR_0316: preprotein translocase, SecY subunit [K03076]
TherJR_0281: preprotein translocase, SecE subunit [K03073]
TherJR_2697: preprotein translocase, SecG subunit [K03075]
TherJR_1203: protein-export membrane protein SecD [K03072]
TherJR_1204: protein-export membrane protein SecF [K03074]
TherJR_1201: preprotein translocase, YajC subunit [K03210]
TherJR_3014: membrane protein insertase, YidC/Oxa1 family [K03217]
TherJR_2771: preprotein translocase, SecA subunit [K03070; EC 7.4.2.8]
TherJR_2051: signal recognition particle protein [K03106; EC 3.6.5.4]
ffs (TherJR_R0008): SRP RNA; RNA component of signal recognition particle [K01983]
TherJR_2061: signal recognition particle-docking protein FtsY [K03110]
TherJR_1769: twin-arginine translocation protein, TatA/E family subunit [K03116]
TherJR_1816: twin-arginine translocation protein, TatA/E family subunit [K03116]
TherJR_0236: twin-arginine translocation protein, TatA/E family subunit [K03116]
TherJR_1115: twin-arginine translocation protein, TatA/E family subunit [K03116]
TherJR_1768: Sec-independent protein translocase, TatC subunit [K03118]
TherJR_2042: signal peptidase I [K03100; EC 3.4.21.89]
TherJR_1838: lipoprotein signal peptidase [K03101; EC 3.4.23.36]

This pathway is Protein export - Thermincola carboxydiphila.
KEGG pathway tjr03060
Class: Genetic Information Processing > Folding, sorting and degradation
